Malonyl-CoA biosynthesis in Pseudooceanicola atlanticus

Class: Lipid metabolism. Proteins placed by automatic annotation (unreviewed entries).

Sub-pathway: malonyl-CoA from acetyl-CoA
Step 1 of 1: biotin carboxylase (EC 6.3.4.14). Genes: ATO9_10215 (A0A0A0EF65)
  N(6)-biotinyl-L-lysyl-[protein] + hydrogencarbonate + ATP = N(6)-carboxybiotinyl-L-lysyl-[protein] + ADP + phosphate + H(+) [RHEA:13501]
Step 1 of 1: acetyl-CoA carboxytransferase (EC 2.1.3.15). Genes: accA (ATO9_20095, A0A0A0ED30), accD (ATO9_02145, A0A0A0EMB1)
  N(6)-carboxybiotinyl-L-lysyl-[protein] + acetyl-CoA = N(6)-biotinyl-L-lysyl-[protein] + malonyl-CoA [RHEA:54728]

Not placed at a step:
Other members. Genes: ATO9_11020 (A0A0A0EFK6)
